Organism: Bifidobacterium eulemuris. Proteins placed by automatic annotation (unreviewed entries).

Member: glucose-1-phosphate adenylyltransferase (EC 2.7.7.27). Genes: glgC (BE0216_01160, A0A261GDR5)
  alpha-D-glucose 1-phosphate + ATP + H(+) = ADP-alpha-D-glucose + diphosphate [RHEA:12120]
Other members. Genes: glgB (BE0216_02675, A0A261GCW0)

Pathway: glycogen biosynthesis (glycan biosynthesis) in Bifidobacterium eulemuris.
